DNA replication in Streptomyces acidicola

Class: Genetic information processing. Proteins placed by automatic annotation (unreviewed entries).

Member: ribonucleoside-diphosphate reductase (EC 1.17.4.1). Genes: FPZ41_17270 (A0A5N8WS24), FPZ41_17280 (A0A5N8WSY1)
  a 2'-deoxyribonucleoside 5'-diphosphate + [thioredoxin]-disulfide + H2O = a ribonucleoside 5'-diphosphate + [thioredoxin]-dithiol [RHEA:23252]
